Carbohydrate metabolism

Organism: Daucus carota
Source: Plant Reactome R-DCA-2883407; GO: carbohydrate metabolic process (GO:0005975)

Inferred computationally, by protein orthology, from the curated rice pathway; names of forms and residue numbers follow that pathway's proteins.

Part of: Metabolism and regulation
Sub-pathways:
- CMP-KDO biosynthesis II (from D-arabinose 5-phosphate)
- Cytosolic glycolysis
- Plastid glycolysis
- Calvin cycle
- Dolichyl-diphosphooligosaccharide biosynthesis
- Stachyose biosynthesis
- Cellulose biosynthesis
- Starch biosynthesis
- Sucrose biosynthesis
- GDP-D-rhamnose biosynthesis
- GDP-L-fucose biosynthesis I (from GDP-D-mannose)
- GDP-mannose metabolism
- Peptidoglycan biosynthesis I
- UDP-D-glucuronate biosynthesis (from myo-inositol)
- UDP-D-xylose biosynthesis
- UDP-L-arabinose biosynthesis and transport
- UDP-D-apiose biosynthesis
- Fructan biosynthesis
- Galactose degradation II
- Glycerol degradation I
- Mannose degradation
- Trehalose biosynthesis I
- Trehalose degradation II
- Xylan biosynthesis
- Xyloglucan biosynthesis
- Xylogalacturonan biosynthesis
- Xylose degradation

Participating genes (sub-pathways included) (207): DCAR_004483, DCAR_006813, DCAR_009837, DCAR_011785, DCAR_013264, DCAR_014624, DCAR_016970, DCAR_017188, DCAR_019459, DCAR_020115, DCAR_021774, DCAR_026782, DCAR_027953, DCAR_028187, DCAR_028790, DCAR_028953, DCAR_029152, DCAR_029321, DCAR_029796, DCAR_029905, DCAR_031684, DCAR_031685, DCAR_031688, DCAR_031689, DCAR_031691, DCAR_032009, DCAR_032071, DCAR_032074, DCAR_032191, DCAR_032373, LOC108193016, LOC108193147, LOC108193580, LOC108193934, LOC108194020, LOC108195155, LOC108196171, LOC108196194, LOC108196206, LOC108196274, LOC108196428, LOC108196659, LOC108196698, LOC108196702, LOC108196774, LOC108197219, LOC108197286, LOC108197667, LOC108198639, LOC108199039, LOC108199291, LOC108199296, LOC108199458, LOC108199849, LOC108199882, LOC108199928, LOC108199956, LOC108199999, LOC108200019, LOC108200223, LOC108200931, LOC108201686, LOC108201726, LOC108201897, LOC108202090, LOC108202417, LOC108202532, LOC108202604, LOC108202880, LOC108203001, LOC108203020, LOC108203025, LOC108203143, LOC108204217, LOC108204267, LOC108204601, LOC108204768, LOC108205052, LOC108205216, LOC108205229, LOC108205248, LOC108205466, LOC108205747, LOC108206046, LOC108206127, LOC108206327, LOC108207077, LOC108208701, LOC108208740, LOC108208784, LOC108208876, LOC108209164, LOC108209256, LOC108209273, LOC108209412, LOC108209420, LOC108209516, LOC108209529, LOC108209712, LOC108209921, LOC108210020, LOC108210027, LOC108210159, LOC108210220, LOC108210426, LOC108210574, LOC108210611, LOC108210663, LOC108210670, LOC108210692, LOC108211133, LOC108211357, LOC108211897, LOC108212093, LOC108212225, LOC108212523, LOC108213039, LOC108213224, LOC108213231, LOC108213554, LOC108214090, LOC108214149, LOC108214161, LOC108214238, LOC108214258, LOC108214373, LOC108214380, LOC108214528, LOC108214729, LOC108214751, LOC108214821, LOC108214890, LOC108214966, LOC108215017, LOC108215104, LOC108215188, LOC108215226, LOC108215581, LOC108215717, LOC108215895, LOC108215996, LOC108216063, LOC108216233, LOC108216236, LOC108216259, LOC108216679, LOC108216856, LOC108216884, LOC108217863, LOC108218427, LOC108218561, LOC108219058, LOC108219060, LOC108219069, LOC108219129, LOC108219376, LOC108219447, LOC108219464, LOC108219573, LOC108219759, LOC108219923, LOC108220526, LOC108222353, LOC108222408, LOC108222510, LOC108222767, LOC108222777, LOC108222815, LOC108222817, LOC108222893, LOC108222926, LOC108223201, LOC108223235, LOC108223300, LOC108223384, LOC108223394, LOC108223530, LOC108223639, LOC108223690, LOC108223758, LOC108223865, LOC108223874, LOC108223876, LOC108223892, LOC108224002, LOC108224090, LOC108224093, LOC108224133, LOC108224420, LOC108224616, LOC108224734, LOC108225084, LOC108225231, LOC108225322, LOC108225417, LOC108225510, LOC108226543, LOC108226786, LOC108227329, LOC108227354, LOC108227400, LOC108227555, LOC108227561, LOC108227695, LOC108227914, LOC108228012, LOC108228016